Slc17a7
Organism: Mus musculus (translated from human by orthology)
Identifier: Q3TXX4
Protein name: Vesicular glutamate transporter 1

Regulation collected from pathway and interaction resources:
Rims1 acts on Slc17a7 [CellTalkDB, Fantom5, STRING, Wang, iTALK; PMID 32196115]
Signalling regulators without a cited paper, each activates Slc17a7: Unc13b [Wang]
Foxp3 (Forkhead box protein P3) regulates transcription of Slc17a7 [HTRIdb; PMID 20554955]